Organism: Staphylococcus haemolyticus JCSC1435, genome GCF_000009865.1 (Bacilli); 12 of 18 orthologous groups of one pathway present.

- Pgi, Glucose-6-phosphate isomerase (COG0166; EC 5.3.1.9): SH_RS09665 (WP_011276255.1, 443 aa)
  alpha-D-glucose 6-phosphate = beta-D-fructose 6-phosphate
- PfkA, 6-phosphofructokinase, ATP- or PPi-dependent (COG0205; EC 2.7.1.11;EC 2.7.1.90): SH_RS06000 (WP_033080157.1, 322 aa)
  beta-D-fructose 6-phosphate + ATP = beta-D-fructose 1,6-bisphosphate + ADP + H(+); beta-D-fructose 6-phosphate + diphosphate = beta-D-fructose 1,6-bisphosphate + phosphate + H(+)
- RbsK, 6-phosphofructokinase, ribokinase family (COG0524; EC 2.7.1.11): SH_RS00795 (WP_011274504.1, 293 aa), SH_RS04720 (WP_011275300.1, 321 aa), SH_RS12820 (WP_011276889.1, 336 aa)
  beta-D-fructose 6-phosphate + ATP = beta-D-fructose 1,6-bisphosphate + ADP + H(+)
- Fba, Fructose bisphosphate aldolase, class II (COG0191; EC 4.1.2.13): SH_RS04300 (WP_011275221.1, 285 aa)
  beta-D-fructose 1,6-bisphosphate = D-glyceraldehyde 3-phosphate + dihydroxyacetone phosphate
- Fba1, Fructose bisphosphate aldolase, class I (COG3588; EC 4.1.2.13): SH_RS02075 (WP_011274776.1, 296 aa)
  beta-D-fructose 1,6-bisphosphate = D-glyceraldehyde 3-phosphate + dihydroxyacetone phosphate
- TpiA, Triosephosphate isomerase (COG0149; EC 5.3.1.1): SH_RS10230 (WP_011276375.1, 253 aa)
  D-glyceraldehyde 3-phosphate = dihydroxyacetone phosphate
- GapA, Glyceraldehyde-3-phosphate dehydrogenase (COG0057; EC 1.2.1.12): SH_RS06055 (WP_011275537.1, 341 aa), SH_RS10240 (WP_011276377.1, 335 aa)
  D-glyceraldehyde 3-phosphate + phosphate + NAD(+) = (2R)-3-phospho-glyceroyl phosphate + NADH + H(+)
- Pgk, 3-phosphoglycerate kinase (COG0126; EC 2.7.2.3): SH_RS10235 (WP_011276376.1, 396 aa)
  (2R)-3-phosphoglycerate + ATP = (2R)-3-phospho-glyceroyl phosphate + ADP
- GpmA, Phosphoglycerate mutase, BPG-dependent (COG0588; EC 5.4.2.11): SH_RS02950 (WP_011274961.1, 228 aa)
  (2R)-2-phosphoglycerate = (2R)-3-phosphoglycerate
- GpmI, Phosphoglycerate mutase, BPG-independent (COG0696; EC 5.4.2.12): SH_RS10225 (WP_011276374.1, 505 aa)
  (2R)-2-phosphoglycerate = (2R)-3-phosphoglycerate
- Eno, Enolase (COG0148; EC 4.2.1.11): SH_RS10220 (WP_011276373.1, 434 aa)
  (2R)-2-phosphoglycerate = phosphoenolpyruvate + H2O
- PykF, Pyruvate kinase (COG0469; EC 2.7.1.40): SH_RS06005 (WP_011275526.1, 586 aa)
  pyruvate + ATP = phosphoenolpyruvate + ADP + H(+)
Not found in this genome: Glk (COG0837), Hxk (COG5026), OxdD (COG2140), Pfk2 (COG4809), FbaB (COG1830), ApgM (COG3635)

Pathway or system: Glycolysis.
